NAD(+) biosynthesis in Bacteroides faecichinchillae

Class: Cofactor biosynthesis. Proteins placed by automatic annotation (unreviewed entries).

Sub-pathway: iminoaspartate from L-aspartate (oxidase route)
Step 1 of 1: L-aspartate oxidase (EC 1.4.3.16). Genes: SAMN05444349_13311 (A0A1M5E8E5)
  L-aspartate + O2 = iminosuccinate + H2O2 [RHEA:25876]

Sub-pathway: nicotinate D-ribonucleotide from nicotinate
Step 1 of 1: nicotinate phosphoribosyltransferase (EC 6.3.4.21). Genes: pncB (SAMN05444349_13226, A0A1M5E3H2)
  5-phospho-alpha-D-ribose 1-diphosphate + nicotinate + ATP + H2O = nicotinate beta-D-ribonucleotide + ADP + phosphate + diphosphate [RHEA:36163]

Sub-pathway: quinolinate from iminoaspartate
Step 1 of 1: quinolinate synthase (EC 2.5.1.72). Genes: nadA (SAMN05444349_13325, A0A1M5E9D1)
  iminosuccinate + dihydroxyacetone phosphate = quinolinate + phosphate + 2 H2O + H(+) [RHEA:25888]

Sub-pathway: nicotinate D-ribonucleotide from quinolinate
Step 1 of 1: nicotinate-nucleotide diphosphorylase (carboxylating) (EC 2.4.2.19). Genes: SAMN05444349_14812 (A0A1M5FR82)
  nicotinate beta-D-ribonucleotide + CO2 + diphosphate = quinolinate + 5-phospho-alpha-D-ribose 1-diphosphate + 2 H(+) [RHEA:12733]

Sub-pathway: deamido-NAD(+) from nicotinate D-ribonucleotide
Step 1 of 1: nicotinate-nucleotide adenylyltransferase (EC 2.7.7.18). Genes: nadD (SAMN05444349_110126, A0A1M4YIZ3)
  nicotinate beta-D-ribonucleotide + ATP + H(+) = deamido-NAD(+) + diphosphate [RHEA:22860]

Sub-pathway: NAD(+) from deamido-NAD(+) (L-Gln route)
Step 1 of 1: NAD(+) synthase (glutamine-hydrolyzing) (EC 6.3.5.1). Genes: nadE (SAMN05444349_1128, A0A1M4Z7J2)
  deamido-NAD(+) + L-glutamine + ATP + H2O = L-glutamate + AMP + diphosphate + NAD(+) + H(+) [RHEA:24384]
